Araha.7168s0001 targets
Arabidopsis halleri, PlantRegMap

Method: promoter motif matches that lie in conserved elements or pass the FunTFBS conservation filter

Targets with a functional binding site (FunTFBS) (328):
Araha.14754s0004, Araha.35607s0007, Araha.10835s0007, Araha.5787s0003, Araha.0408s0004, Araha.30828s0002, Araha.18842s0004, Araha.10369s0003, Araha.5052s0034, Araha.6538s0003, Araha.19350s0012, Araha.8312s0002, Araha.17647s0001, Araha.2152s0027, Araha.9089s0004, Araha.17454s0007, Araha.6174s0017, Araha.13672s0004, Araha.9061s0004, Araha.11782s0004, Araha.3837s0013, Araha.11451s0009, Araha.16719s0001, Araha.5318s0011, Araha.6196s0001,
Araha.5597s0005, Araha.3417s0001, Araha.1602s0009, Araha.7369s0011, Araha.19476s0002, Araha.5765s0002, Araha.11357s0010, Araha.27592s0003, Araha.28134s0004, Araha.32949s0003, Araha.0049s0004, Araha.15314s0002, Araha.0391s0001, Araha.8926s0002, Araha.9375s0008, Araha.11754s0003, Araha.1964s0008, Araha.2506s0017, Araha.2474s0013, Araha.4629s0012, Araha.11201s0007, Araha.12210s0014, Araha.2561s0014, Araha.1304s0011, Araha.4066s0006,
Araha.7389s0002, Araha.3224s0001, Araha.27914s0001, Araha.9736s0002, Araha.21147s0002, Araha.31673s0009, Araha.19583s0004, Araha.12210s0013, Araha.6365s0014, Araha.4747s0014, Araha.0568s0003, Araha.19845s0003, Araha.36677s0001, Araha.5904s0001, Araha.10766s0008, Araha.4747s0015, Araha.18756s0009, Araha.8855s0003, Araha.12348s0006, Araha.13692s0022, Araha.22999s0005, Araha.3205s0020, Araha.17306s0001, Araha.1742s0008, Araha.8372s0002,
Araha.4056s0012, Araha.3362s0050, Araha.3353s0006, Araha.13672s0010, Araha.1946s0001, Araha.1159s0002, Araha.8819s0021, Araha.6774s0002, Araha.5348s0010, Araha.2674s0001, Araha.14540s0005, Araha.8600s0005, Araha.5821s0011, Araha.6840s0003, Araha.5618s0016, Araha.42531s0005, Araha.5498s0013, Araha.4425s0023, Araha.11782s0003, Araha.10219s0004, Araha.12661s0003, Araha.3916s0007, Araha.0310s0008, Araha.3205s0021, Araha.9274s0008,
Araha.38372s0006, Araha.11737s0019, Araha.14073s0001, Araha.6929s0004, Araha.2214s0022, Araha.5030s0001, Araha.3931s0005, Araha.39620s0005, Araha.1403s0010, Araha.18894s0005, Araha.18038s0001, Araha.13532s0002, Araha.4629s0011, Araha.1578s0023, Araha.12666s0012, Araha.10122s0001, Araha.36143s0003, Araha.1956s0005, Araha.14319s0002, Araha.4194s0007, Araha.43914s0003, Araha.0279s0001, Araha.13924s0004, Araha.4881s0003, Araha.22999s0002,
Araha.14758s0006, Araha.15447s0003, Araha.13692s0016, Araha.44914s0003, Araha.18459s0021, Araha.6365s0013, Araha.30018s0001, Araha.24621s0002, Araha.0281s0005, Araha.19845s0004, Araha.7513s0016, Araha.2310s0001, Araha.21372s0001, Araha.18637s0004, Araha.1854s0004, Araha.3837s0017, Araha.38372s0005, Araha.1786s0003, Araha.3271s0002, Araha.2676s0001, Araha.18723s0004, Araha.8625s0008, Araha.31279s0001, Araha.13360s0008, Araha.3842s0008,
Araha.8775s0008, Araha.3093s0019, Araha.14182s0005, Araha.10781s0001, Araha.20436s0006, Araha.11348s0001, Araha.7528s0002, Araha.1602s0010, Araha.0098s0002, Araha.12666s0016, Araha.4425s0017, Araha.1578s0017, Araha.0018s0006, Araha.9293s0003, Araha.7406s0026, Araha.11242s0003, Araha.7743s0003, Araha.2050s0006, Araha.18703s0006, Araha.1482s0005, Araha.3284s0028, Araha.11285s0001, Araha.7846s0007, Araha.4092s0019, Araha.30300s0003,
Araha.18894s0006, Araha.5144s0002, Araha.31166s0002, Araha.20765s0004, Araha.8306s0001, Araha.3802s0003, Araha.30680s0007, Araha.7743s0004, Araha.11828s0012, Araha.1852s0003, Araha.5099s0008, Araha.11325s0001, Araha.2597s0015, Araha.0665s0004, Araha.24198s0001, Araha.1403s0004, Araha.26860s0005, Araha.1545s0003, Araha.15705s0007, Araha.40049s0003, Araha.12057s0003, Araha.0303s0016, Araha.5204s0002, Araha.4056s0011, Araha.0529s0005,
Araha.2687s0010, Araha.11097s0012, Araha.11551s0016, Araha.0898s0005, Araha.15162s0004, Araha.22999s0006, Araha.0626s0010, Araha.4066s0005, Araha.12666s0011, Araha.7904s0006, Araha.25299s0013, Araha.12798s0010, Araha.7365s0003, Araha.18293s0002, Araha.31673s0008, Araha.1589s0002, Araha.13924s0013, Araha.5954s0002, Araha.2816s0005, Araha.35607s0006, Araha.12648s0001, Araha.36709s0003, Araha.7612s0023, Araha.10789s0012, Araha.40357s0004,
Araha.12348s0007, Araha.0838s0011, Araha.10294s0007, Araha.12857s0004, Araha.7784s0001, Araha.0838s0010, Araha.19350s0003, Araha.6761s0005, Araha.7254s0006, Araha.4309s0017, Araha.37601s0001, Araha.13116s0006, Araha.18703s0005, Araha.13360s0006, Araha.20560s0002, Araha.24076s0002, Araha.1164s0010, Araha.21010s0002, Araha.5366s0006, Araha.2832s0003, Araha.6538s0008, Araha.10159s0001, Araha.5052s0039, Araha.57496s0002, Araha.3147s0010,
Araha.7894s0003, Araha.12581s0006, Araha.7406s0010, Araha.1421s0006, Araha.5150s0008, Araha.17470s0003, Araha.28134s0003, Araha.7805s0003, Araha.2210s0004, Araha.9361s0003, Araha.8306s0012, Araha.10219s0009, Araha.3362s0039, Araha.2214s0001, Araha.28036s0002, Araha.19845s0008, Araha.7037s0009, Araha.9776s0005, Araha.5366s0014, Araha.34789s0007, Araha.5821s0012, Araha.12146s0002, Araha.0293s0004, Araha.3134s0002, Araha.22300s0007,
Araha.14256s0002, Araha.1819s0004, Araha.2561s0017, Araha.2660s0011, Araha.5534s0004, Araha.4260s0003, Araha.2249s0008, Araha.28810s0001, Araha.26165s0002, Araha.8600s0006, Araha.12619s0008, Araha.2615s0002, Araha.17616s0002, Araha.0310s0007, Araha.2561s0016, Araha.3726s0003, Araha.0897s0006, Araha.9436s0002, Araha.18278s0005, Araha.0378s0001, Araha.1590s0001, Araha.3806s0005, Araha.0049s0003, Araha.3362s0049, Araha.42531s0004,
Araha.5787s0002, Araha.6074s0003, Araha.6988s0001, Araha.7369s0012, Araha.12231s0001, Araha.1578s0035, Araha.3034s0013, Araha.16377s0001, Araha.7805s0004, Araha.2099s0012, Araha.4260s0001, Araha.24506s0008, Araha.5658s0013, Araha.5382s0003, Araha.2773s0003, Araha.12666s0017, Araha.2280s0009, Araha.1138s0014, Araha.0529s0004, Araha.3199s0022, Araha.3916s0006, Araha.57288s0003, Araha.1435s0002, Araha.49879s0018, Araha.1412s0012,
Araha.29531s0010, Araha.11355s0002, Araha.11100s0002

Targets with a motif in a conserved element (776):
Araha.0028s0007, Araha.0028s0009, Araha.0028s0014, Araha.0138s0003, Araha.0138s0006, Araha.0138s0009, Araha.0173s0003, Araha.0173s0004, Araha.0297s0005, Araha.0297s0006, Araha.0297s0010, Araha.0297s0011, Araha.0299s0003, Araha.0299s0015, Araha.0303s0014, Araha.0317s0001, Araha.0321s0006, Araha.0321s0007, Araha.0358s0005, Araha.0358s0007, Araha.0363s0007, Araha.0363s0009, Araha.0386s0004, Araha.0398s0001, Araha.0403s0003,
Araha.0408s0009, Araha.0443s0003, Araha.0482s0002, Araha.0499s0002, Araha.0503s0007, Araha.0550s0001, Araha.0550s0004, Araha.0550s0014, Araha.0550s0039, Araha.0550s0049, Araha.0550s0054, Araha.0602s0008, Araha.0602s0018, Araha.0620s0001, Araha.0625s0001, Araha.0625s0007, Araha.0626s0013, Araha.0626s0015, Araha.0626s0016, Araha.0632s0014, Araha.0632s0030, Araha.0642s0003, Araha.0722s0004, Araha.0765s0001, Araha.0765s0009,
Araha.0769s0005, Araha.0783s0009, Araha.0796s0001, Araha.0838s0008, Araha.0838s0009, Araha.0846s0001, Araha.0846s0002, Araha.0877s0001, Araha.0881s0005, Araha.0881s0006, Araha.0881s0016, Araha.0889s0002, Araha.0947s0001, Araha.0948s0002, Araha.0971s0006, Araha.0971s0007, Araha.0971s0013, Araha.10037s0004, Araha.1006s0004, Araha.10079s0005, Araha.10082s0004, Araha.10136s0003, Araha.10220s0003, Araha.10220s0004, Araha.10220s0005,
Araha.10230s0004, Araha.10230s0005, Araha.10249s0002, Araha.10283s0002, Araha.10286s0002, Araha.10310s0008, Araha.10518s0007, Araha.10564s0006, Araha.10590s0001, Araha.1062s0009, Araha.10643s0014, Araha.10656s0008, Araha.10683s0001, Araha.10709s0004, Araha.10736s0011, Araha.10766s0006, Araha.10766s0007, Araha.10772s0002, Araha.10772s0003, Araha.10780s0003, Araha.10781s0002, Araha.10789s0002, Araha.10817s0001, Araha.1084s0004, Araha.1084s0042,
Araha.1084s0045, Araha.1084s0047, Araha.1084s0048, Araha.1084s0055, Araha.10862s0007, Araha.10914s0008, Araha.10973s0011, Araha.10976s0005, Araha.11024s0006, Araha.11100s0001, Araha.11129s0005, Araha.11325s0004, Araha.11355s0009, Araha.11372s0009, Araha.11372s0010, Araha.1138s0009, Araha.1138s0011, Araha.1138s0012, Araha.11408s0001, Araha.11433s0002, Araha.11492s0014, Araha.11551s0008, Araha.11735s0004, Araha.11735s0005, Araha.11754s0002,
Araha.11756s0417, Araha.11840s0009, Araha.11900s0001, Araha.11917s0005, Araha.11938s0002, Araha.12033s0001, Araha.12053s0015, Araha.12072s0001, Araha.12090s0003, Araha.12093s0001, Araha.1212s0008, Araha.12133s0004, Araha.12133s0005, Araha.12215s0010, Araha.12240s0002, Araha.12255s0006, Araha.12281s0003, Araha.12281s0005, Araha.12285s0004, Araha.12285s0009, Araha.12369s0001, Araha.12397s0021, Araha.12445s0009, Araha.12450s0005, Araha.12450s0006,
Araha.12450s0007, Araha.12520s0006, Araha.12520s0008, Araha.1252s0012, Araha.1252s0020, Araha.12605s0007, Araha.12605s0014, Araha.12632s0020, Araha.12643s0002, Araha.12648s0003, Araha.12648s0004, Araha.12666s0013, Araha.12684s0002, Araha.12732s0002, Araha.12732s0022, Araha.12776s0014, Araha.12793s0001, Araha.12795s0011, Araha.12857s0001, Araha.12857s0005, Araha.1295s0008, Araha.1298s0018, Araha.13116s0007, Araha.13135s0003, Araha.13158s0001,
Araha.13232s0005, Araha.1323s0021, Araha.1329s0002, Araha.13360s0007, Araha.13406s0005, Araha.13412s0006, Araha.13428s0005, Araha.13516s0004, Araha.13521s0005, Araha.13526s0001, Araha.13526s0004, Araha.13526s0005, Araha.13651s0008, Araha.13672s0008, Araha.13672s0009, Araha.13692s0001, Araha.13692s0024, Araha.13696s0009, Araha.13696s0010, Araha.1373s0013, Araha.1388s0001, Araha.1389s0001, Araha.13904s0003, Araha.13924s0005, Araha.13924s0011,
Araha.13949s0006, Araha.13949s0013, Araha.13956s0006, Araha.1407s0001, Araha.1407s0044, Araha.1412s0011, Araha.14169s0012, Araha.14174s0003, Araha.14182s0003, Araha.1421s0002, Araha.14227s0013, Araha.14231s0004, Araha.14319s0010, Araha.14366s0004, Araha.14397s0002, Araha.14473s0008, Araha.14524s0009, Araha.14524s0010, Araha.14574s0002, Araha.14656s0006, Araha.14704s0001, Araha.1474s0003, Araha.14803s0004, Araha.14819s0004, Araha.14899s0001,
Araha.1503s0009, Araha.1503s0014, Araha.15110s0002, Araha.15345s0003, Araha.15345s0009, Araha.15352s0006, Araha.15383s0008, Araha.15429s0007, Araha.15627s0003, Araha.15627s0024, Araha.15627s0026, Araha.15719s0002, Araha.15719s0003, Araha.15719s0013, Araha.1578s0024, Araha.1578s0033, Araha.1578s0034, Araha.15831s0003, Araha.15891s0002, Araha.15933s0001, Araha.15990s0001, Araha.16057s0002, Araha.1610s0003, Araha.1615s0009, Araha.1615s0010,
Araha.1615s0016, Araha.1615s0017, Araha.1615s0018, Araha.16250s0001, Araha.16261s0011, Araha.16359s0001, Araha.16400s0009, Araha.16400s0010, Araha.1643s0001, Araha.16449s0001, Araha.1644s0004, Araha.16452s0001, Araha.16488s0003, Araha.16503s0003, Araha.16649s0004, Araha.16649s0005, Araha.16775s0001, Araha.16804s0011, Araha.16849s0002, Araha.16849s0005, Araha.1696s0006, Araha.17006s0005, Araha.17006s0013, Araha.17178s0006, Araha.17303s0001,
Araha.17390s0003, Araha.17406s0007, Araha.17420s0009, Araha.17420s0010, Araha.1744s0005, Araha.17454s0008, Araha.17461s0005, Araha.17461s0006, Araha.17470s0007, Araha.17613s0006, Araha.17613s0009, Araha.17667s0003, Araha.1773s0007, Araha.17825s0001, Araha.1786s0011, Araha.17897s0002, Araha.17962s0002, Araha.17969s0003, Araha.17972s0001, Araha.18004s0014, Araha.18064s0001, Araha.18075s0001, Araha.18229s0003, Araha.18319s0004, Araha.1845s0002,
Araha.18479s0009, Araha.18528s0004, Araha.1854s0002, Araha.1865s0008, Araha.1865s0009, Araha.18811s0001, Araha.18811s0002, Araha.18842s0001, Araha.18842s0006, Araha.18890s0008, Araha.18939s0005, Araha.1893s0003, Araha.1905s0002, Araha.1906s0011, Araha.1911s0001, Araha.19286s0001, Araha.1929s0002, Araha.1929s0003, Araha.19350s0010, Araha.1949s0009, Araha.19609s0007, Araha.1976s0007, Araha.19790s0001, Araha.19885s0002, Araha.19926s0004,
Araha.19997s0004, Araha.20259s0002, Araha.20405s0001, Araha.20468s0010, Araha.20468s0011, Araha.2050s0012, Araha.20565s0002, Araha.2056s0002, Araha.2056s0006, Araha.2057s0001, Araha.20713s0001, Araha.20713s0002, Araha.20719s0001, Araha.20765s0006, Araha.20846s0006, Araha.2099s0007, Araha.21010s0010, Araha.21010s0011, Araha.21058s0001, Araha.2109s0001, Araha.21110s0003, Araha.21152s0001, Araha.21176s0004, Araha.21176s0006, Araha.2124s0002,
Araha.2152s0008, Araha.2163s0003, Araha.21679s0002, Araha.21828s0006, Araha.2190s0008, Araha.2192s0004, Araha.22099s0001, Araha.2210s0010, Araha.2214s0013, Araha.22229s0001, Araha.22229s0004, Araha.2224s0004, Araha.22310s0001, Araha.2258s0009, Araha.2258s0015, Araha.22650s0003, Araha.22702s0002, Araha.2280s0003, Araha.2287s0005, Araha.2287s0006, Araha.2296s0006, Araha.2296s0023, Araha.23208s0011, Araha.2321s0001, Araha.23368s0017,
Araha.2361s0007, Araha.2363s0006, Araha.2368s0001, Araha.2389s0016, Araha.2389s0023, Araha.2389s0026, Araha.2407s0003, Araha.24227s0003, Araha.2452s0003, Araha.2459s0008, Araha.24635s0001, Araha.24635s0005, Araha.24682s0002, Araha.24682s0003, Araha.2490s0011, Araha.2504s0002, Araha.25089s0009, Araha.25214s0003, Araha.25255s0002, Araha.2546s0001, Araha.25491s0006, Araha.2549s0003, Araha.25503s0001, Araha.25503s0002, Araha.2556s0002,
Araha.25676s0018, Araha.25759s0003, Araha.25874s0001, Araha.25874s0012, Araha.2592s0004, Araha.25971s0005, Araha.26132s0001, Araha.26185s0005, Araha.26207s0002, Araha.26360s0002, Araha.2637s0021, Araha.26713s0003, Araha.26867s0001, Araha.26933s0001, Araha.26942s0003, Araha.26979s0002, Araha.2699s0003, Araha.27115s0002, Araha.2719s0005, Araha.2722s0016, Araha.27235s0005, Araha.27301s0001, Araha.27544s0002, Araha.27544s0003, Araha.2773s0002,
Araha.2773s0012, Araha.2773s0013, Araha.2773s0023, Araha.27834s0002, Araha.2788s0005, Araha.28036s0001, Araha.28134s0001, Araha.2817s0013, Araha.28272s0003, Araha.28272s0006, Araha.28287s0001, Araha.2832s0001, Araha.28394s0001, Araha.28413s0001, Araha.28487s0006, Araha.2867s0011, Araha.2878s0004, Araha.2878s0025, Araha.2878s0027, Araha.28944s0004, Araha.28944s0005, Araha.29284s0008, Araha.29384s0003, Araha.29413s0002, Araha.29531s0001,
Araha.2991s0006, Araha.3015s0004, Araha.3015s0005, Araha.30213s0005, Araha.30213s0006, Araha.3055s0004, Araha.3055s0005, Araha.3063s0003, Araha.30893s0003, Araha.3093s0010, Araha.3093s0028, Araha.3105s0010, Araha.3105s0032, Araha.3111s0003, Araha.3112s0004, Araha.3112s0005, Araha.3113s0003, Araha.31158s0003, Araha.31158s0004, Araha.31314s0002, Araha.3134s0005, Araha.3134s0013, Araha.31379s0003, Araha.3152s0006, Araha.3212s0009,
Araha.3224s0002, Araha.3224s0003, Araha.32369s0001, Araha.3248s0002, Araha.3284s0004, Araha.3284s0017, Araha.3287s0008, Araha.3287s0020, Araha.3323s0008, Araha.33366s0005, Araha.33476s0003, Araha.3358s0001, Araha.33615s0005, Araha.3390s0006, Araha.3403s0016, Araha.3403s0034, Araha.34311s0001, Araha.34438s0005, Araha.3449s0002, Araha.3455s0005, Araha.3455s0007, Araha.34789s0002, Araha.34912s0002, Araha.35193s0002, Araha.3539s0018,
Araha.3539s0019, Araha.3539s0023, Araha.35400s0008, Araha.35537s0002, Araha.3556s0007, Araha.35607s0010, Araha.35607s0012, Araha.35795s0002, Araha.35929s0002, Araha.3597s0002, Araha.3597s0011, Araha.3597s0017, Araha.36389s0002, Araha.36627s0003, Araha.36719s0001, Araha.3685s0008, Araha.3696s0016, Araha.3702s0003, Araha.3702s0009, Araha.3702s0010, Araha.3702s0011, Araha.37601s0002, Araha.37601s0003, Araha.3761s0002, Araha.3842s0002,
Araha.3845s0006, Araha.3845s0008, Araha.3845s0009, Araha.3845s0010, Araha.38479s0002, Araha.38521s0005, Araha.3859s0001, Araha.38602s0002, Araha.38628s0002, Araha.38650s0002, Araha.3868s0003, Araha.3868s0005, Araha.39079s0003, Araha.39079s0006, Araha.39182s0002, Araha.3931s0004, Araha.3931s0007, Araha.3931s0008, Araha.3974s0012, Araha.3974s0019, Araha.3975s0016, Araha.40216s0002, Araha.4024s0010, Araha.4027s0010, Araha.4080s0005,
Araha.4157s0001, Araha.4194s0006, Araha.4197s0002, Araha.4197s0008, Araha.4197s0012, Araha.4203s0004, Araha.4238s0004, Araha.4249s0012, Araha.4249s0015, Araha.42598s0001, Araha.4260s0006, Araha.4280s0001, Araha.4280s0002, Araha.4300s0005, Araha.4300s0012, Araha.4309s0007, Araha.4353s0021, Araha.43717s0004, Araha.43914s0001, Araha.4425s0007, Araha.4425s0029, Araha.4425s0033, Araha.4425s0034, Araha.4433s0002, Araha.4486s0006,
Araha.44914s0002, Araha.4507s0015, Araha.4531s0020, Araha.4543s0004, Araha.4571s0003, Araha.4583s0001, Araha.46068s0001, Araha.4629s0014, Araha.4629s0029, Araha.46415s0001, Araha.4673s0004, Araha.4673s0005, Araha.4706s0023, Araha.4706s0025, Araha.4736s0007, Araha.47425s0002, Araha.47425s0003, Araha.4744s0001, Araha.4747s0010, Araha.47708s0006, Araha.4790s0002, Araha.4802s0007, Araha.4834s0002, Araha.4847s0002, Araha.4860s0007,
Araha.48675s0009, Araha.48675s0010, Araha.48675s0015, Araha.4881s0001, Araha.4931s0006, Araha.4940s0006, Araha.5004s0011, Araha.5008s0004, Araha.5052s0007, Araha.5052s0008, Araha.5052s0031, Araha.5092s0006, Araha.5099s0004, Araha.5127s0001, Araha.5159s0001, Araha.51984s0004, Araha.5199s0001, Araha.52102s0001, Araha.5259s0003, Araha.5259s0004, Araha.5259s0009, Araha.5271s0004, Araha.5318s0005, Araha.53259s0002, Araha.5376s0002,
Araha.5438s0011, Araha.5485s0014, Araha.5498s0026, Araha.5499s0005, Araha.5509s0003, Araha.5509s0005, Araha.5509s0006, Araha.5636s0006, Araha.5647s0001, Araha.5715s0006, Araha.57891s0003, Araha.5856s0006, Araha.5856s0007, Araha.5988s0007, Araha.6003s0001, Araha.6040s0004, Araha.6040s0005, Araha.6052s0008, Araha.6074s0004, Araha.6094s0004, Araha.6120s0004, Araha.6174s0003, Araha.6174s0008, Araha.6196s0008, Araha.6236s0009,
Araha.6257s0013, Araha.6365s0009, Araha.6366s0003, Araha.6366s0004, Araha.6418s0002, Araha.6424s0014, Araha.6429s0003, Araha.6502s0004, Araha.6515s0002, Araha.6538s0006, Araha.6556s0006, Araha.6556s0008, Araha.6604s0002, Araha.6678s0007, Araha.6678s0008, Araha.6699s0011, Araha.6699s0013, Araha.6740s0008, Araha.6742s0004, Araha.6751s0001, Araha.6808s0001, Araha.6808s0003, Araha.6832s0002, Araha.6832s0003, Araha.6834s0003,
Araha.68467s0003, Araha.6872s0008, Araha.6929s0003, Araha.6997s0006, Araha.7020s0002, Araha.7037s0002, Araha.7037s0003, Araha.7189s0005, Araha.7206s0010, Araha.7206s0011, Araha.7223s0006, Araha.7254s0009, Araha.7363s0002, Araha.7363s0003, Araha.7438s0004, Araha.7513s0017, Araha.7551s0008, Araha.7562s0001, Araha.7612s0009, Araha.7612s0016, Araha.7640s0009, Araha.7683s0007, Araha.7683s0008, Araha.7720s0002, Araha.7743s0002,
Araha.7747s0007, Araha.7834s0004, Araha.7837s0023, Araha.7900s0003, Araha.7900s0006, Araha.7902s0003, Araha.7904s0009, Araha.7904s0014, Araha.7904s0017, Araha.7904s0018, Araha.7955s0014, Araha.7999s0001, Araha.7999s0005, Araha.8004s0001, Araha.8162s0002, Araha.8237s0002, Araha.8269s0006, Araha.8400s0003, Araha.8400s0005, Araha.8409s0007, Araha.8409s0010, Araha.8415s0003, Araha.8490s0010, Araha.8490s0011, Araha.8534s0001,
Araha.8578s0002, Araha.8578s0004, Araha.8579s0001, Araha.8671s0008, Araha.8674s0006, Araha.8674s0013, Araha.8705s0006, Araha.8755s0009, Araha.8755s0010, Araha.8772s0005, Araha.8775s0006, Araha.8816s0002, Araha.8824s0001, Araha.8824s0002, Araha.8824s0005, Araha.8849s0004, Araha.8902s0003, Araha.8967s0004, Araha.9027s0002, Araha.9057s0010, Araha.9062s0005, Araha.9128s0001, Araha.9182s0007, Araha.9216s0001, Araha.9274s0004,
Araha.9394s0005, Araha.9442s0005, Araha.9474s0002, Araha.9507s0012, Araha.9544s0002, Araha.9544s0007, Araha.9544s0008, Araha.9570s0010, Araha.9570s0014, Araha.9570s0015, Araha.9576s0001, Araha.9614s0012, Araha.9637s0001, Araha.9736s0001, Araha.9740s0001, Araha.9776s0001, Araha.9776s0004, Araha.9836s0001, Araha.9836s0002, Araha.9836s0003, Araha.9836s0007, Araha.9836s0008, Araha.9852s0003, Araha.9852s0004, Araha.9852s0009,
Araha.9950s0006
